A KEGG organism pathway
Organism: Kordia antarctica (Prokaryotes > Bacteria > Bacteroidota > Kordia)
Projected from a reference pathway through KEGG orthologs, so not all of it need apply to this organism.

## Reaction sequence 1 (genes listed for only part of it)
(1) L-Tyrosine <=> 3-(4-Hydroxyphenyl)pyruvate. L-Tyrosine + 2-Oxoglutarate <=> 3-(4-Hydroxyphenyl)pyruvate + L-Glutamate (R00734, EC 2.6.1.1, 2.6.1.9). Catalysed by aspartate aminotransferase: IMCC3317_39010, aspC (IMCC3317_40080); histidinol-phosphate aminotransferase: hisC (IMCC3317_03920).
(2) 3-(4-Hydroxyphenyl)pyruvate => Homogentisate. 3-(4-Hydroxyphenyl)pyruvate + Oxygen <=> Homogentisate + CO2 (R02521, EC 1.13.11.27). Catalysed by 4-hydroxyphenylpyruvate dioxygenase: hpd (IMCC3317_31330).
(3) Homogentisate => 4-Maleylacetoacetate. Homogentisate + Oxygen <=> 4-Maleylacetoacetate (R02519, EC 1.13.11.5). Catalysed by homogentisate 1,2-dioxygenase: hmgA (IMCC3317_31320).
(4) 4-Maleylacetoacetate => 4-Fumarylacetoacetate. Reaction R03181. No gene is listed for this step.
(5) 4-Fumarylacetoacetate => Acetoacetate + Fumarate. Acetoacetate + Fumarate <=> 4-Fumarylacetoacetate + H2O (R01364, EC 3.7.1.2). Catalysed by fumarylacetoacetase: IMCC3317_01720.

## Further reactions
- Succinate semialdehyde => Succinate. Succinate semialdehyde + NAD+ + H2O <=> Succinate + NADH + H+ (R00713, EC 1.2.1.16). Catalysed by succinate-semialdehyde dehydrogenase / glutarate-semialdehyde dehydrogenase: gabD1 (IMCC3317_02160), sad (IMCC3317_38330), davD (IMCC3317_46230).
- Succinate semialdehyde => Succinate. Succinate semialdehyde + NADP+ + H2O <=> Succinate + NADPH + H+ (R00714, EC 1.2.1.16, 1.2.1.79). Catalysed by succinate-semialdehyde dehydrogenase / glutarate-semialdehyde dehydrogenase: gabD1, sad, davD.

This pathway is Tyrosine metabolism - Kordia antarctica.
KEGG pathway kan00350
Class: Metabolism > Amino acid metabolism
